octaprenyl diphosphate biosynthesis

Organism: Theobroma cacao
Source: CocoaCyc enzyme list, placed on PMN pathways by enzyme name (computationally predicted pathway/genome database)

Steps:
1. (2E,6E)-farnesyl diphosphate + 5 3-methylbut-3-en-1-yl diphosphate => all-trans-octaprenyl diphosphate + 5 diphosphate (EC 2.5.1.90; RXN-8992)
   enzyme: all-trans-octaprenyl-diphosphate synthase, encoded by Thecc.07G140500

Genes (1): Thecc.07G140500

Identifier: PWY-5783
Pathway class: All-trans Polyprenyl Diphosphate Biosynthesis
Linked pathways: all-trans-octaprenyl diphosphate -> demethylmenaquinol-8 biosynthesis I; (2E,6E)-farnesyl diphosphate -> trans, trans-farnesyl diphosphate biosynthesis; all-trans-octaprenyl diphosphate -> demethylmenaquinol-8 biosynthesis I -> ubiquinol-8 biosynthesis (early decarboxylation)
Evidence in the reference record: experimental

Summary (from the reference record of this pathway):
In this pathway multiple units of isopentenyl diphosphate (IPP) undergo a series of polymerizations to form a polyisoprenoid chain.

The sequential addition of isoprenyl units to (2E,6E)-farnesyl diphosphate is performed by polyprenyl diphosphate synthase enzymes such as the Escherichia coli enzyme octaprenyl diphosphate synthase.

Additional isoprenoid units are added to a maximal length that is determined by the specific enzyme. Most organisms generate polyprenyl chains of predominantly one length. Once completed, the polyprenyl chain is incorporated into other molecules, such as quinones. The enzyme that attaches the polyprenyl chain to the quinone precursor molecule does not have a preference towards a particular length. Thus, the length of the polyprenyl chain in the mature quinone molecule is determined by the predominant polyprenyl diphosphate synthase enzyme of the organism.

In most organisms there is one type of a predominant quinone, with a specific polyprenyl chain length. However, most organisms also have minor amounts of quinones with a different polyprenyl chain length. Quinones containing chains of 8 prenyl units are found in all kingdoms of life. They are particularly common among the Archaea (in the form of menaquinone-8) and the Enterobacteriaceae. For a review detailing the distribution of polyprenyl chain length in different bacteria, see [PMID 7022156].

In Escherichia coli K-12 the initial addition of two isoprenyl units to form (2E,6E)-farnesyl diphosphate is catalyzed by geranyl diphosphate synthase / farnesyl diphosphate synthase, encoded by ispA. Additional isoprenoid units are added sequentially to a maximal length of 8 units by octaprenyl diphosphate synthase, encoded by ispB.
